Organism: Salvia bowleyana
Source: MapMan bin assignment (PLAZA 5.0)

Genes assigned to this bin (2):
- SalBow1G5750
- SalBow1G0653

MapMan bin: Protein biosynthesis > translation initiation > Pre-Initiation Complex (PIC) module > eIF2 Met-tRNA binding factor activity > eIF2-alpha kinase co-activator (ILITHYIA/GCN1)
Identifier: 17.4.1.2.6
Parent bin: Protein biosynthesis > translation initiation > Pre-Initiation Complex (PIC) module > eIF2 Met-tRNA binding factor activity
